Tetrahydrofolate biosynthesis in Caldanaerovirga acetigignens

Class: Cofactor biosynthesis. Proteins placed by automatic annotation (unreviewed entries).

Sub-pathway: 2-amino-4-hydroxy-6-hydroxymethyl-7,8-dihydropteridine diphosphate from 7,8-dihydroneopterin triphosphate
Step 4 of 4: 2-amino-4-hydroxy-6-hydroxymethyldihydropteridine diphosphokinase (EC 2.7.6.3). Genes: SAMN05660826_02036 (A0A1M7LV68)
  6-hydroxymethyl-7,8-dihydropterin + ATP = (7,8-dihydropterin-6-yl)methyl diphosphate + AMP + H(+) [RHEA:11412]

Sub-pathway: 7,8-dihydrofolate from 2-amino-4-hydroxy-6-hydroxymethyl-7,8-dihydropteridine diphosphate and 4-aminobenzoate
Step 1 of 2: dihydropteroate synthase (EC 2.5.1.15). Genes: SAMN05660826_02035 (A0A1M7LV20)
  (7,8-dihydropterin-6-yl)methyl diphosphate + 4-aminobenzoate = 7,8-dihydropteroate + diphosphate [RHEA:19949]
